Organism: Anthoceros agrestis
Source: MapMan bin assignment (PLAZA 5.0)

Genes assigned to this bin (1):
- AagrBONN_evm.TU.Sc2ySwM_117.1450

MapMan bin: Nutrient uptake > nitrogen assimilation > ammonium assimilation > glutamate synthase activities > Fd-dependent glutamate synthase (Fd-GOGAT)
Identifier: 25.1.4.2.1
Parent bin: Nutrient uptake > nitrogen assimilation > ammonium assimilation > glutamate synthase activities
